One subsystem of phaeogem Undaria pinnatifida, a genome-scale metabolic model of Undaria pinnatifida: 5 reactions and 15 genes.

reaction | equation | compartment | EC | gene rule | PMID
N2-Acetyl-L-ornithine amidohydrolase | N-acetyl-L-ornithine + H2O → L-ornithine + acetate | cytosol | - | (UNPIN0133CG0070) or (UNPIN0114CG0210) | -
N2-Acetyl-L-ornithine:2-oxoglutarate aminotransferase | N-acetyl-L-ornithine + 2-oxoglutarate ⇌ L-glutamate + N-acetyl-L-glutamate 5-semialdehyde | cytosol | - | (UNPIN0031CG0020) or (UNPIN0671CG0160) or (UNPIN0068CG0110) or (UNPIN0671CG0160 and UNPIN0031CG0020) | -
N-Acetyl-L-glutamate-5-semialdehyde:NADP+ 5-oxidoreductase | N-acetyl-L-glutamate 5-semialdehyde + NADP+ + phosphate ⇌ H+ + N-acetylglutamyl-phosphate + NADPH | cytosol | - | (UNPIN0068CG0280) or (UNPIN0548CG0090 and UNPIN0501CG0010) or (UNPIN0038CG0320) | -
ATP:N-acetyl-L-glutamate 5-phosphotransferase | N-acetyl-L-glutamate + ATP ⇌ ADP + N-acetylglutamyl-phosphate | cytosol | - | (UNPIN0227CG0080) or (UNPIN0038CG0320) or (UNPIN0113CG0350) | -
Acetyl-CoA:L-glutamate N-acetyltransferase | L-glutamate + acetyl-CoA ⇌ H+ + N-acetyl-L-glutamate + CoA | cytosol | - | (UNPIN0873CG0010) or (UNPIN0227CG0090 and UNPIN0227CG0080) or (UNPIN0078CG0270) or (UNPIN0227CG0080) or (UNPIN0964CG0080) or (UNPIN0964CG0080 and UNPIN0873CG0010) | -

Subsystem: L-ornithine biosynthesis I